Organism: Nocardia macrotermitis. Proteins placed by automatic annotation (unreviewed entries).

Other members. Genes: tycC (NRB20_02750, A0A7K0CW54), dltA_1 (NRB20_06280, A0A7K0CY50), dltA_2 (NRB20_22620, A0A7K0D0C7), dltA_3 (NRB20_31510, A0A7K0D2V3), lgrD_1 (NRB20_35800, A0A7K0D409), dltA_4 (NRB20_41280, A0A7K0D5K9), dltA_6 (NRB20_44970, A0A7K0D6P9), dltA_7 (NRB20_48650, A0A7K0D8W4), dltA_10 (NRB20_61920, A0A7K0DB97), menE_10 (NRB20_62330, A0A7K0DBD4), dltA_11 (NRB20_62340, A0A7K0DBJ6), dltA_12 (NRB20_62350, A0A7K0DBQ5), dltA_13 (NRB20_64610, A0A7K0DC29), dltA_9 (NRB20_61910, A0A7K0DDX7)

Pathway: mycobactin biosynthesis (siderophore biosynthesis) in Nocardia macrotermitis.
